A KEGG organism pathway
Organism: Pristimantibacillus lignocellulolyticus (Prokaryotes > Bacteria > Bacilli > Pristimantibacillus)
Derived from the reference map by orthology, which does not show that the pathway is active here.

[Reaction sequence 1]
(1) GTP => 2,5-Diamino-6-(5-phospho-D-ribosylamino)pyrimidin-4(3H)-one. GTP + 4 H2O <=> Formate + 2,5-Diamino-6-(5-phospho-D-ribosylamino)pyrimidin-4(3H)-one + 2 Orthophosphate (R00425, EC 3.5.4.25). Catalysed by GTP cyclohydrolase II: NAG76_12015; 3,4-dihydroxy 2-butanone 4-phosphate synthase / GTP cyclohydrolase II: NAG76_20465.
(2) 2,5-Diamino-6-(5-phospho-D-ribosylamino)pyrimidin-4(3H)-one => 5-Amino-6-(5'-phosphoribosylamino)uracil. 2,5-Diamino-6-(5-phospho-D-ribosylamino)pyrimidin-4(3H)-one + H2O <=> 5-Amino-6-(5'-phosphoribosylamino)uracil + Ammonia (R03459, EC 3.5.4.26). Catalysed by diaminohydroxyphosphoribosylaminopyrimidine deaminase / 5-amino-6-(5-phosphoribosylamino)uracil reductase: ribD (NAG76_12020).
(3) 5-Amino-6-(5'-phosphoribosylamino)uracil => 5-Amino-6-(5'-phospho-D-ribitylamino)uracil. 5-Amino-6-(5'-phospho-D-ribitylamino)uracil + NADP+ <=> 5-Amino-6-(5'-phosphoribosylamino)uracil + NADPH + H+ (R03458, EC 1.1.1.193). Catalysed by diaminohydroxyphosphoribosylaminopyrimidine deaminase / 5-amino-6-(5-phosphoribosylamino)uracil reductase: ribD.
(4) 5-Amino-6-(5'-phospho-D-ribitylamino)uracil => 5-Amino-6-(1-D-ribitylamino)uracil. 5-Amino-6-(5'-phospho-D-ribitylamino)uracil + H2O <=> 5-Amino-6-(1-D-ribitylamino)uracil + Orthophosphate (R07280, EC 3.1.3.104). Catalysed by 5-amino-6-(5-phospho-D-ribitylamino)uracil phosphatase: NAG76_16950; 5-amino-6-(5-phospho-D-ribitylamino)uracil phosphatase: NAG76_00780.
(5) New starting compound: D-Ribulose 5-phosphate => L-3,4-Dihydroxybutan-2-one 4-phosphate. D-Ribulose 5-phosphate <=> L-3,4-Dihydroxybutan-2-one 4-phosphate + Formate (R07281, EC 4.1.99.12). Catalysed by 3,4-dihydroxy 2-butanone 4-phosphate synthase / GTP cyclohydrolase II: NAG76_20465.
(6) 5-Amino-6-(1-D-ribitylamino)uracil + L-3,4-Dihydroxybutan-2-one 4-phosphate => 6,7-Dimethyl-8-(D-ribityl)lumazine. 5-Amino-6-(1-D-ribitylamino)uracil + L-3,4-Dihydroxybutan-2-one 4-phosphate <=> 6,7-Dimethyl-8-(D-ribityl)lumazine + 2 H2O + Orthophosphate (R04457, EC 2.5.1.78). Catalysed by 6,7-dimethyl-8-ribityllumazine synthase: ribE (NAG76_20460).
(7) 6,7-Dimethyl-8-(D-ribityl)lumazine => Riboflavin. 2 6,7-Dimethyl-8-(D-ribityl)lumazine <=> Riboflavin + 5-Amino-6-(1-D-ribitylamino)uracil (R00066, EC 2.5.1.9). Catalysed by riboflavin synthase: ribE (NAG76_20470).
(8) Riboflavin => FMN. ATP + Riboflavin <=> ADP + FMN (R00549, EC 2.7.1.26). Catalysed by riboflavin kinase / FMN adenylyltransferase: NAG76_16680.
(9) FMN => FAD. ATP + FMN <=> Diphosphate + FAD (R00161, EC 2.7.7.2). Catalysed by riboflavin kinase / FMN adenylyltransferase: NAG76_16680.

[Further reactions]
- FMN => Reduced FMN. Reduced FMN + NADP+ <=> FMN + NADPH + H+ (R05706, EC 1.5.1.38). Catalysed by FMN reductase: NAG76_03415, ssuE (NAG76_04510), NAG76_08970, ssuE (NAG76_11360).
- FAD => FADH2. FAD + NADPH + H+ <=> FADH2 + NADP+ (R09520, EC 1.5.1.45). Catalysed by FAD reductase [NAD(P)H]: NAG76_11950.
- FAD => FADH2. FADH2 + NAD+ <=> FAD + NADH + H+ (R09748, EC 1.5.1.45). Catalysed by FAD reductase [NAD(P)H]: NAG76_11950.
- Dimethylallyl diphosphate => Dimethylallyl phosphate. Dimethylallyl diphosphate + H2O <=> Dimethylallyl phosphate + Orthophosphate (R12896, EC 3.6.1.-). Catalysed by ADP-ribose diphosphatase: NAG76_20565.

The pathway described above: Riboflavin metabolism - Pristimantibacillus lignocellulolyticus
KEGG pathway plig00740
Class: Metabolism > Metabolism of cofactors and vitamins

[Modules complete in this genome]
- Riboflavin biosynthesis, plants and bacteria, GTP => riboflavin/FMN/FAD (M00125)
